Organism: Citrus clementina
Source: MapMan bin assignment (PLAZA 5.0)

Genes assigned to this bin (1):
- LOC18055147 (uncharacterized LOC18055147)

MapMan bin: Cell cycle organisation > mitosis and meiosis > chromosome segregation > centromere assembly and maintenance > chromosome passenger complex (CPC) > component INCENP/WYRD
Identifier: 13.3.2.2.1.2
Parent bin: Cell cycle organisation > mitosis and meiosis > chromosome segregation > centromere assembly and maintenance > chromosome passenger complex (CPC)
